Organism: Homo sapiens

Components:
1. N4BP1 (NEDD4-binding protein 1, UniProt O75113)
2. RBPMS2 (RNA-binding protein with multiple splicing 2, UniProt Q6ZRY4)
3. SMG6 (Telomerase-binding protein EST1A, UniProt Q86US8)
4. RBPMS (RNA-binding protein with multiple splicing, UniProt Q93062)
5. HAO2 (2-Hydroxyacid oxidase 2, UniProt Q9NYQ3)

hu.MAP: huMAP3_10619.1
Evidence: machine learning method evidence used in automatic assertion (ECO:0008004)

Complex: Predicted complex HAO2-N4BP1-RBPMS-RBPMS2 and others
Complex Portal accession: CPX-22964